Organism: Amycolatopsis suaedae. Proteins placed by automatic annotation (unreviewed entries).

Sub-pathway: ppGpp from GTP
Step 1 of 2: GTP diphosphokinase (EC 2.7.6.5). Genes: EWH70_00185 (A0A4Q7JE61)
  GTP + ATP = guanosine 3'-diphosphate 5'-triphosphate + AMP [RHEA:22088]

Pathway: ppGpp biosynthesis (purine metabolism) in Amycolatopsis suaedae.
